Pathway: Virion - Hepatitis viruses - Penaeus monodon (black tiger shrimp)
KEGG pathway pmoo03272
Organism: Penaeus monodon (black tiger shrimp) (Eukaryotes > Animals > other Arthropods > Crustaceans)
Genes are placed on KEGG's reference pathway by orthology. The organism may not use every step.
Class: Genetic Information Processing > Information processing in viruses

## Genes
- 119586189: epidermal growth factor receptor-like [K04361; EC 2.7.10.1]
- Egfr (119591303): epidermal growth factor receptor-like [K04361; EC 2.7.10.1]
- 119584010: tetraspanin-1-like [K06508]
- 119582797: lysosome-associated membrane glycoprotein 1-like [K06528]
- 119589268: LOW QUALITY PROTEIN: venom dipeptidyl peptidase 4-like [K01278; EC 3.4.14.5]
- ALiX (119599312): programmed cell death 6-interacting protein-like [K12200]
- 119574983: LOW QUALITY PROTEIN: uncharacterized protein LOC119574983 [K19476]
- Chmp1 (119583769): charged multivesicular body protein 1b-like [K12197]
- 119599065: charged multivesicular body protein 1a-like [K12197]
- shrb (119578641): charged multivesicular body protein 4b-like [K12194]
- 119579195: LOW QUALITY PROTEIN: vacuolar protein sorting-associated protein 4A-like [K12196]
- Vps4 (119583762): vacuolar protein sorting-associated protein 4B-like [K12196]
- 119572599: CD63 antigen-like [K06497]
- 119583648: tetraspanin-3-like [K06497]
- 119589946: CD63 antigen-like [K06497]
- TSG101 (119572240): tumor susceptibility gene 101 protein-like isoform X1 [K12183]
